Pentose phosphate pathway in Rhynchosporium agropyri

Class: Carbohydrate degradation. Proteins placed by automatic annotation (unreviewed entries).

Sub-pathway: D-ribose 5-phosphate from D-ribulose 5-phosphate (non-oxidative stage)
Step 1 of 1: ribose-5-phosphate isomerase (EC 5.3.1.6). Genes: RAG0_12472 (A0A1E1LAZ8)
  aldehydo-D-ribose 5-phosphate = D-ribulose 5-phosphate [RHEA:14657]

Sub-pathway: D-glyceraldehyde 3-phosphate and beta-D-fructose 6-phosphate from D-ribose 5-phosphate and D-xylulose 5-phosphate (non-oxidative stage)
Step 2 of 3: transaldolase (EC 2.2.1.2). Genes: RAG0_07954 (A0A1E1KNP1), RAG0_16029 (A0A1E1LNJ2)
  D-sedoheptulose 7-phosphate + D-glyceraldehyde 3-phosphate = D-erythrose 4-phosphate + beta-D-fructose 6-phosphate [RHEA:17053]

Sub-pathway: D-ribulose 5-phosphate from D-glucose 6-phosphate (oxidative stage)
Step 1 of 3: glucose-6-phosphate dehydrogenase (NADP(+)) (EC 1.1.1.49); glucose-6-phosphate dehydrogenase [NAD(P)(+)] (EC 1.1.1.363). Genes: RAG0_02157 (A0A1E1K0I5)
  D-glucose 6-phosphate + NADP(+) = 6-phospho-D-glucono-1,5-lactone + NADPH + H(+) [RHEA:15841]
Step 2 of 3: 6-phosphogluconolactonase (EC 3.1.1.31). Genes: RAG0_12146 (A0A1E1L7B2)
  6-phospho-D-glucono-1,5-lactone + H2O = 6-phospho-D-gluconate + H(+) [RHEA:12556]
Step 3 of 3: phosphogluconate dehydrogenase (NADP(+)-dependent, decarboxylating) (EC 1.1.1.44). Genes: RAG0_11910 (A0A1E1L6H0)
  6-phospho-D-gluconate + NADP(+) = D-ribulose 5-phosphate + CO2 + NADPH [RHEA:10116]

Sub-pathway: D-xylulose 5-phosphate from D-ribulose 5-phosphate (non-oxidative stage)
Step 1 of 1: ribulose-phosphate 3-epimerase (EC 5.1.3.1). Genes: RAG0_08449 (A0A1E1KQY4)
  D-ribulose 5-phosphate = D-xylulose 5-phosphate [RHEA:13677]
